D-glycero-D-manno-heptose 7-phosphate biosynthesis in Achromobacter spanius

Class: Carbohydrate biosynthesis. Proteins placed by automatic annotation (unreviewed entries).

Sub-pathway: D-glycero-alpha-D-manno-heptose 7-phosphate and D-glycero-beta-D-manno-heptose 7-phosphate from sedoheptulose 7-phosphate
Step 1 of 1: D-sedoheptulose-7-phosphate isomerase (EC 5.3.1.28). Genes: gmhA (CLM73_27255, A0A2S0IH14)
  2 D-sedoheptulose 7-phosphate = D-glycero-alpha-D-manno-heptose 7-phosphate + D-glycero-beta-D-manno-heptose 7-phosphate [RHEA:27489]
